Pathway: D-Amino acid metabolism - Actinobacillus delphinicola
KEGG pathway adp00470
Organism: Actinobacillus delphinicola (Prokaryotes > Bacteria > other Gammaproteobacteria > Actinobacillus)
The steps and any description are KEGG's general ones. This genome's genes are matched to them by orthology.
Class: Metabolism > Metabolism of other amino acids

Reactions
- L-Alanine <=> D-Alanine (R00401, EC 5.1.1.1). Catalysed by alanine racemase: alr (NCTC12871_00136).
- D-Alanine => D-Alanyl-D-alanine. ATP + 2 D-Alanine <=> ADP + Orthophosphate + D-Alanyl-D-alanine (R01150, EC 6.3.2.4). Catalysed by D-alanine-D-alanine ligase: ddl (NCTC12871_01076).
- D-Glutamine => D-Glutamate. D-Glutamine + H2O <=> D-Glutamate + Ammonia (R01579, EC 3.5.1.2). Catalysed by glutaminase: glsA1 (NCTC12871_01056).
- D-Glutamate => UDP-N-acetylmuramoyl-L-alanyl-D-glutamate. ATP + UDP-N-acetylmuramoyl-L-alanine + D-Glutamate <=> ADP + Orthophosphate + UDP-N-acetylmuramoyl-L-alanyl-D-glutamate (R02783, EC 6.3.2.9). Catalysed by UDP-N-acetylmuramoylalanine--D-glutamate ligase: murD (NCTC12871_01080).
- L-Glutamate <=> D-Glutamate (R00260, EC 5.1.1.3). Catalysed by glutamate racemase: murI (NCTC12871_01117).
- LL-2,6-Diaminoheptanedioate <=> meso-2,6-Diaminoheptanedioate (R02735, EC 5.1.1.7). Catalysed by diaminopimelate epimerase: dapF (NCTC12871_00592).
- meso-2,6-Diaminoheptanedioate => L-Lysine. meso-2,6-Diaminoheptanedioate <=> L-Lysine + CO2 (R00451, EC 4.1.1.20). Catalysed by diaminopimelate decarboxylase: lysA (NCTC12871_00923).
